A KEGG organism pathway
Organism: Salmonella bongori NCTC 12419 (Prokaryotes > Bacteria > Enterobacteria > Salmonella)
Genes are placed on KEGG's reference pathway by orthology. The organism may not use every step.

Reactions:
* Chorismate <=> Isochorismate (R01717, EC 5.4.4.2). Catalysed by isochorismate synthase: entC (SBG_0503); menaquinone-specific isochorismate synthase: menF (SBG_2098).
* Isochorismate => (2S,3S)-2,3-Dihydro-2,3-dihydroxybenzoate. Isochorismate + H2O <=> (2S,3S)-2,3-Dihydro-2,3-dihydroxybenzoate + Pyruvate (R03037, EC 3.3.2.1). Catalysed by bifunctional isochorismate lyase / aryl carrier protein: entB (SBG_0505).
* (2S,3S)-2,3-Dihydro-2,3-dihydroxybenzoate => 2,3-Dihydroxybenzoate. (2S,3S)-2,3-Dihydro-2,3-dihydroxybenzoate + NAD+ <=> 2,3-Dihydroxybenzoate + NADH + H+ (R01505, EC 1.3.1.28). Catalysed by 2,3-dihydro-2,3-dihydroxybenzoate dehydrogenase: entA (SBG_0506).
* 2,3-Dihydroxybenzoate => Enterochelin. 6 ATP + 3 2,3-Dihydroxybenzoate + 3 L-Serine <=> Enterochelin + 6 AMP + 6 Diphosphate (R07644, EC 6.3.2.14). Catalysed by bifunctional isochorismate lyase / aryl carrier protein: entB; enterobactin synthetase component D / holo-[acyl-carrier protein] synthase: entD (SBG_0492); 2,3-dihydroxybenzoate---[aryl-carrier protein] ligase: entE (SBG_0504); L-serine---[L-seryl-carrier protein] ligase: entF (SBG_0496).

Other genes on the map:
* ybdB (SBG_0507): conserved hypothetical protein [K24147]

The pathway described above: Biosynthesis of siderophore group nonribosomal peptides - Salmonella bongori NCTC 12419
KEGG pathway sbg01053
Class: Metabolism > Metabolism of terpenoids and polyketides
